One subsystem of phaeogem Pleurocladia lacustris, a genome-scale metabolic model of Pleurocladia lacustris: 3 reactions and 6 genes.

1. 5,6,7,8-Tetrahydrofolate:NADP+ oxidoreductase
   a 7,8-dihydrofolate + NADPH + H+ -> a tetrahydrofolate + NADP+  (cytosol)
   Genes: (P_lacustris_contig27_8026_1) or (P_lacustris_contig958_15936_1) or (P_lacustris_contig1680_4315_1)

2. 2-Amino-4-hydroxy-6-hydroxymethyl-7,8-dihydropteridine-
   (7,8-dihydropterin-6-yl)methyl diphosphate + 4-aminobenzoate -> 7,8-dihydropteroate + diphosphate  (cytosol)
   Genes: P_lacustris_contig177_4734_1

3. 7,8-dihydropteroate:L-glutamate ligase (ADP-forming)
   L-glutamate + 7,8-dihydropteroate + ATP -> H+ + 7,8-dihydrofolate monoglutamate + phosphate + ADP  (cytosol)
   Genes: (P_lacustris_contig281_8227_1) or (P_lacustris_contig1448_3084_1)

Subsystem: tetrahydrofolate biosynthesis